# Glycine, serine and threonine metabolism - Uruburuella suis
KEGG pathway usu00260
Organism: Uruburuella suis (Prokaryotes > Bacteria > Betaproteobacteria > Uruburuella)
Derived from the reference map by orthology, which does not show that the pathway is active here.
Class: Metabolism > Amino acid metabolism

## Threonine biosynthesis, aspartate => homoserine => threonine (module M00018, complete in this genome)
Step 1: L-Aspartate => 4-Phospho-L-aspartate. ATP + L-Aspartate <=> ADP + 4-Phospho-L-aspartate (R00480, EC 2.7.2.4). Catalysed by aspartate kinase: LVJ78_10395.
Step 2: 4-Phospho-L-aspartate => L-Aspartate 4-semialdehyde. L-Aspartate 4-semialdehyde + Orthophosphate + NADP+ <=> 4-Phospho-L-aspartate + NADPH + H+ (R02291, EC 1.2.1.11). Catalysed by aspartate-semialdehyde dehydrogenase: asd (LVJ78_11610).
Step 3: L-Aspartate 4-semialdehyde <=> L-Homoserine. L-Homoserine + NAD+ <=> L-Aspartate 4-semialdehyde + NADH + H+ (R01773, EC 1.1.1.3). Catalysed by homoserine dehydrogenase: LVJ78_06150. Alternatively: L-Homoserine + NADP+ <=> L-Aspartate 4-semialdehyde + NADPH + H+ (R01775, EC 1.1.1.3). Catalysed by homoserine dehydrogenase: LVJ78_06150.
Step 4: L-Homoserine => O-Phospho-L-homoserine. ATP + L-Homoserine <=> ADP + O-Phospho-L-homoserine (R01771, EC 2.7.1.39). Catalysed by homoserine kinase type II: thrB (LVJ78_02380).
Step 5: O-Phospho-L-homoserine => L-Threonine. O-Phospho-L-homoserine + H2O <=> L-Threonine + Orthophosphate (R01466, EC 4.2.3.1). Catalysed by threonine synthase: thrC (LVJ78_08530).

## Betaine biosynthesis, choline => betaine (module M00555, complete in this genome)
Step 1: Choline => Betaine aldehyde. Choline + Acceptor <=> Betaine aldehyde + Reduced acceptor (R01025, EC 1.1.99.1). Catalysed by choline dehydrogenase: betA (LVJ78_04325).
Step 2: Betaine aldehyde => Betaine. Betaine aldehyde + NAD+ + H2O <=> Betaine + NADH + 2 H+ (R02565, EC 1.2.1.8). Catalysed by betaine-aldehyde dehydrogenase: betB (LVJ78_04335), LVJ78_10230. Alternatively: Betaine aldehyde + NADP+ + H2O <=> Betaine + NADPH + 2 H+ (R02566, EC 1.2.1.8). Catalysed by betaine-aldehyde dehydrogenase: betB, LVJ78_10230.

## Glycine cleavage system (module M00621, complete in this genome)
Step 1: Glycine + Lipoylprotein <=> [Protein]-S8-aminomethyldihydrolipoyllysine + CO2 (R03425, EC 1.4.4.2). Catalysed by glycine cleavage system P protein (glycine dehydrogenase): gcvP (LVJ78_04250).
Step 2: [Protein]-S8-aminomethyldihydrolipoyllysine + Tetrahydrofolate <=> Dihydrolipoylprotein + 5,10-Methylenetetrahydrofolate + Ammonia (R04125, EC 2.1.2.10). Catalysed by glycine cleavage system T protein (aminomethyltransferase): gcvT (LVJ78_04290).
Step 3: Dihydrolipoylprotein => Lipoylprotein. Dihydrolipoylprotein + NAD+ <=> Lipoylprotein + NADH + H+ (R03815, EC 1.8.1.4). Catalysed by dihydrolipoyl dehydrogenase: lpdA (LVJ78_05160), LVJ78_06135, lpdA (LVJ78_09480).
Step 4: From the substrate of step 2: Glycine + Tetrahydrofolate => Ammonia + 5,10-Methylenetetrahydrofolate. Glycine + Tetrahydrofolate + NAD+ <=> 5,10-Methylenetetrahydrofolate + Ammonia + CO2 + NADH + H+ (R01221, EC 1.4.1.27). Catalysed by glycine cleavage system P protein (glycine dehydrogenase): gcvP; dihydrolipoyl dehydrogenase: lpdA, LVJ78_06135; glycine cleavage system T protein (aminomethyltransferase): gcvT; glycine cleavage system H protein: gcvH (LVJ78_04285).

## Serine biosynthesis, glycerate-3P => serine (module M00020, partly present)
Step 1: 3-Phospho-D-glycerate <=> 3-Phosphonooxypyruvate. Reaction R01513. No gene is listed for this step.
Step 2: 3-Phosphonooxypyruvate <=> O-Phospho-L-serine. O-Phospho-L-serine + 2-Oxoglutarate <=> 3-Phosphonooxypyruvate + L-Glutamate (R04173, EC 2.6.1.52). Catalysed by phosphoserine aminotransferase: serC (LVJ78_02550).
Step 3: O-Phospho-L-serine => L-Serine. O-Phospho-L-serine + H2O <=> L-Serine + Orthophosphate (R00582, EC 3.1.3.3). Catalysed by phosphoserine phosphatase: serB (LVJ78_04440).

## Further reactions
Glycine <=> L-Serine. 5,10-Methylenetetrahydrofolate + Glycine + H2O <=> Tetrahydrofolate + L-Serine (R00945, EC 2.1.2.1). Catalysed by glycine hydroxymethyltransferase: LVJ78_06430.
L-Serine => Pyruvate. L-Serine <=> Pyruvate + Ammonia (R00220, EC 4.3.1.17, 4.3.1.19). Catalysed by L-serine dehydratase: LVJ78_01820; threonine dehydratase: ilvA (LVJ78_06600).
L-Threonine <=> Glycine. L-Threonine <=> Glycine + Acetaldehyde (R00751, EC 4.1.2.48). Catalysed by threonine aldolase: LVJ78_00265.
Glycine <=> L-Allothreonine. L-Allothreonine <=> Glycine + Acetaldehyde (R06171, EC 4.1.2.48). Catalysed by threonine aldolase: LVJ78_00265.
L-Allothreonine => L-2-Amino-3-oxobutanoic acid. L-Allothreonine + NADP+ <=> L-2-Amino-3-oxobutanoic acid + NADPH + H+ (R10851, EC 1.1.1.381). Catalysed by 3-hydroxy acid dehydrogenase / malonic semialdehyde reductase: LVJ78_03065.
L-Threonine => 2-Oxobutanoate. L-Threonine <=> 2-Oxobutanoate + Ammonia (R00996, EC 4.3.1.19). Catalysed by threonine dehydratase: ilvA.
L-Serine <=> D-Serine (R00589, EC 5.1.1.10). Catalysed by amino-acid racemase: LVJ78_04280; amino-acid racemase: alr (LVJ78_12380).
L-Serine => Phosphatidylserine. CDP-diacylglycerol + L-Serine <=> CMP + Phosphatidylserine (R01800, EC 2.7.8.8). Catalysed by CDP-diacylglycerol---serine O-phosphatidyltransferase: pssA (LVJ78_02895).
L-Serine => L-Tryptophan. L-Serine + Indoleglycerol phosphate <=> L-Tryptophan + D-Glyceraldehyde 3-phosphate + H2O (R02722, EC 4.2.1.20). Catalysed by tryptophan synthase alpha chain: trpA (LVJ78_08035); tryptophan synthase beta chain: trpB (LVJ78_04510), trpB (LVJ78_10365).
D-Glycerate <=> Hydroxypyruvate. D-Glycerate + NAD+ <=> Hydroxypyruvate + NADH + H+ (R01388, EC 1.1.1.29). Catalysed by glycerate dehydrogenase: LVJ78_00215.
D-Glycerate => 2-Phospho-D-glycerate. D-Glycerate + ATP <=> 2-Phospho-D-glycerate + ADP (R08572, EC 2.7.1.165). Catalysed by glycerate 2-kinase: LVJ78_08380.
2-Phospho-D-glycerate <=> 3-Phospho-D-glycerate (R01518, EC 5.4.2.11). Catalysed by 2,3-bisphosphoglycerate-dependent phosphoglycerate mutase: LVJ78_00365.

## Modules complete in this genome
Threonine biosynthesis, aspartate => homoserine => threonine (M00018)
Betaine biosynthesis, choline => betaine (M00555)
Glycine cleavage system (M00621)
